Dimethylallyl diphosphate biosynthesis in Clavibacter lycopersici

Class: Isoprenoid biosynthesis. Proteins placed by automatic annotation (unreviewed entries).

Sub-pathway: dimethylallyl diphosphate from (2E)-4-hydroxy-3-methylbutenyl diphosphate
Step 1 of 1: 4-hydroxy-3-methylbut-2-enyl diphosphate reductase (EC 1.17.7.4). Genes: ispH (DZG00_03270, A0A399TBD1)
  isopentenyl diphosphate + 2 oxidized [2Fe-2S]-[ferredoxin] + H2O = (2E)-4-hydroxy-3-methylbut-2-enyl diphosphate + 2 reduced [2Fe-2S]-[ferredoxin] + 2 H(+) [RHEA:24488]
  dimethylallyl diphosphate + 2 oxidized [2Fe-2S]-[ferredoxin] + H2O = (2E)-4-hydroxy-3-methylbut-2-enyl diphosphate + 2 reduced [2Fe-2S]-[ferredoxin] + 2 H(+) [RHEA:24825]

Sub-pathway: dimethylallyl diphosphate from isopentenyl diphosphate
Step 1 of 1: isopentenyl-diphosphate Delta-isomerase (EC 5.3.3.2). Genes: idi (DZG00_06375, A0A399TD70)
  isopentenyl diphosphate = dimethylallyl diphosphate [RHEA:23284]
